Gut microbiome atlas model msp_1992: Phenylalanine metabolism
Organism: unclassified Bacteroides (metagenomic species pangenome msp_1992)
3 reactions.
The model file names no subsystems; reactions are grouped by the subsystem or pathway that their identifiers have in BiGG, VMH, KEGG or MetaCyc, so a group may be only a fragment of its pathway.

reaction | equation | compartment | EC | gene rule | PMID
L-Phenylalanine:2-oxoglutarate aminotransferase | 2-Oxoglutarate + L-Phenylalanine <-> L-Glutamate + Phenylpyruvate | cytosol | 2.6.1.1, 2.6.1.1, 2.6.1.9, 2.6.1.5, 2.6.1.57, 2.6.1.58, 2.6.1.9 | - | -
S-Adenosyl-L-methionine:caffeoyl-CoA 3-O-methyltransferase | S-Adenosyl-L-methionine + Caffeoyl-CoA -> S-Adenosyl-homocysteine + H+ + Feruloyl-CoA | cytosol | 2.1.1.104 | - | -
Phenylacetate:CoA ligase | ATP + CoA + PACT -> PPi + AMP + Phenylacetyl-CoA | cytosol | 6.2.1.30 | - | -